3,4',5-trihydroxystilbene biosynthesis in Camellia sinensis

Class: Phytoalexin biosynthesis. Proteins placed by automatic annotation (unreviewed entries).

Sub-pathway: 3,4',5-trihydroxystilbene from trans-4-coumarate
Step 1 of 2: 4-coumarate--CoA ligase (EC 6.2.1.12). Genes: 4CLa (A0A286QXV8), HYC85_023084 (A0A7J7GEP9), HYC85_003837 (A0A7J7HUS6)
  (E)-4-coumarate + ATP + CoA = (E)-4-coumaroyl-CoA + AMP + diphosphate [RHEA:19641]
Step 1 of 2: 4-coumarate--CoA ligase (EC 6.2.1.12). Genes: 4CLb (A0A286QXW7), HYC85_028809 (A0A7J7FYH4)
  (E)-4-coumarate + ATP + CoA = (E)-4-coumaroyl-CoA + AMP + diphosphate [RHEA:19641]
  (E)-4-coumaroyl-AMP + CoA = (E)-4-coumaroyl-CoA + AMP + H(+) [RHEA:72423]
  (E)-4-coumarate + ATP + H(+) = (E)-4-coumaroyl-AMP + diphosphate [RHEA:72419]

Not placed at a step:
Member: long-chain-fatty-acid--CoA ligase (EC 6.2.1.3). Genes: HYC85_022713 (A0A7J7GGB7), HYC85_020021 (A0A7J7GNL3), HYC85_010172 (A0A7J7HJT5), HYC85_008945 (A0A7J7HTW5)
  a long-chain fatty acid + ATP + CoA = a long-chain fatty acyl-CoA + AMP + diphosphate [RHEA:15421]
Other members. Genes: Q3HUN0, 4CLc (A0A286QXV4), 4CL3 (A0A649UEL8), HYC85_030952 (A0A7J7FPR3), HYC85_032338 (A0A7J7FSZ3), HYC85_028251 (A0A7J7FUM2), HYC85_029184 (A0A7J7FX97), HYC85_022698 (A0A7J7GCF1), HYC85_022806 (A0A7J7GDD0), HYC85_025192 (A0A7J7GEC3), HYC85_019645 (A0A7J7GMH8), HYC85_020824 (A0A7J7GQX1), HYC85_020283 (A0A7J7GRT3), HYC85_013372 (A0A7J7H4I7), HYC85_013992 (A0A7J7H696), HYC85_010786 (A0A7J7HIW4), HYC85_010609 (A0A7J7HJB7), HYC85_010752 (A0A7J7HLD7), HYC85_011145 (A0A7J7HLX2), HYC85_007459 (A0A7J7HP09), HYC85_008799 (A0A7J7HSW5), HYC85_008797 (A0A7J7HUL2), HYC85_004978 (A0A7J7HY37), HYC85_004556 (A0A7J7HYL0), HYC85_005298 (A0A7J7HZ29), HYC85_005327 (A0A7J7HZ75), HYC85_005161 (A0A7J7I0H8), HYC85_005818 (A0A7J7I0J6), HYC85_001938 (A0A7J7I723), HYC85_002079 (A0A7J7I766), HYC85_002038 (A0A7J7I7D8), HYC85_001860 (A0A7J7I7W3), HYC85_002075 (A0A7J7I8I2), HYC85_002077 (A0A7J7I9M0)
